Organism: Pedobacter duraquae. Proteins placed by automatic annotation (unreviewed entries).

Member: tRNA-guanosine(34) preQ1 transglycosylase (EC 2.4.2.29). Genes: tgt (CLV32_1026, A0A4R6IQY5)
  7-aminomethyl-7-carbaguanine + guanosine(34) in tRNA = 7-aminomethyl-7-carbaguanosine(34) in tRNA + guanine [RHEA:24104]
Member: S-adenosylmethionine:tRNA ribosyltransferase-isomerase (EC 2.4.99.17). Genes: queA (CLV32_3663, A0A4R6IHR9)
  7-aminomethyl-7-carbaguanosine(34) in tRNA + S-adenosyl-L-methionine = epoxyqueuosine(34) in tRNA + adenine + L-methionine + 2 H(+) [RHEA:32155]
Member: epoxyqueuosine reductase (EC 1.17.99.6). Genes: queG (CLV32_0412, A0A4R6IQ91)
  epoxyqueuosine(34) in tRNA + AH2 = queuosine(34) in tRNA + A + H2O [RHEA:32159]

Pathway: tRNA-queuosine biosynthesis (trna modification) in Pedobacter duraquae.
